Glycolysis in Methylobacterium currus

Class: Carbohydrate degradation. Proteins placed by automatic annotation (unreviewed entries).

Sub-pathway: D-glyceraldehyde 3-phosphate and glycerone phosphate from D-glucose
Step 2 of 4: glucose-6-phosphate isomerase (EC 5.3.1.9). Genes: tal (DA075_05185, A0A2R4WFU0)
  alpha-D-glucose 6-phosphate = beta-D-fructose 6-phosphate [RHEA:11816]
Step 3 of 4: diphosphate--fructose-6-phosphate 1-phosphotransferase (EC 2.7.1.90). Genes: pfp (DA075_14305, A0A2R4WK94)
  beta-D-fructose 6-phosphate + diphosphate = beta-D-fructose 1,6-bisphosphate + phosphate + H(+) [RHEA:13613]
Step 4 of 4: fructose-bisphosphate aldolase (EC 4.1.2.13). Genes: DA075_25775 (A0A2R4WQR7)
  beta-D-fructose 1,6-bisphosphate = D-glyceraldehyde 3-phosphate + dihydroxyacetone phosphate [RHEA:14729]

Sub-pathway: D-glyceraldehyde 3-phosphate from glycerone phosphate
Step 1 of 1: triose-phosphate isomerase (EC 5.3.1.1). Genes: tpiA (DA075_03890, A0A2R4WF78)
  D-glyceraldehyde 3-phosphate = dihydroxyacetone phosphate [RHEA:18585]

Sub-pathway: pyruvate from D-glyceraldehyde 3-phosphate
Step 2 of 5: phosphoglycerate kinase (EC 2.7.2.3). Genes: pgk (DA075_25770, A0A2R4WQS4)
  (2R)-3-phosphoglycerate + ATP = (2R)-3-phospho-glyceroyl phosphate + ADP [RHEA:14801]
Step 3 of 5: phosphoglycerate mutase (2,3-diphosphoglycerate-dependent) (EC 5.4.2.11); phosphoglycerate mutase (2,3-diphosphoglycerate-independent) (EC 5.4.2.12). Genes: gpmA (DA075_16570, A0A2R4WLE7)
  (2R)-2-phosphoglycerate = (2R)-3-phosphoglycerate [RHEA:15901]
Step 4 of 5: phosphopyruvate hydratase (EC 4.2.1.11). Genes: eno (DA075_06315, A0A2R4WGD8)
  (2R)-2-phosphoglycerate = phosphoenolpyruvate + H2O [RHEA:10164]
Step 5 of 5: pyruvate kinase (EC 2.7.1.40). Genes: pyk (DA075_07485, A0A2R4WGW8), pyk (DA075_07725, A0A2R4WGZ9), pyk (DA075_10525, A0A2R4WIC0)
  pyruvate + ATP = phosphoenolpyruvate + ADP + H(+) [RHEA:18157]
